# Lactobacillus helveticus MB2-1

Carbohydrate-active enzymes of this genome, by CAZy family (locus or protein name [GenBank protein]).
Taxonomy ID: 1587
Lineage: cellular organisms; Bacteria; Bacillati; Bacillota; Bacilli; Lactobacillales; Lactobacillaceae; Lactobacillus
Glycoside Hydrolases (GH) in 13 proteins; GlycosylTransferases (GT) in 18 proteins; Carbohydrate Esterases (CE) in 1 proteins; Carbohydrate-Binding Modules (CBM) in 3 proteins

GH1 (1): TU99_08840 (fragment) [AKG67279.1]
GH2 (1): TU99_08335 [AKG67193.1]
GH25 (4): TU99_03225 [AKG66393.1]; TU99_06565 [AKG66924.1]; TU99_07355 [AKG67042.1]; TU99_07785 [AKG67120.1]
GH31 (1): TU99_00750 [AKG66028.1]
GH32 (1): TU99_02410 (fragment) [AKG66279.1]
GH73 (2): TU99_00890 [AKG66054.1]; TU99_02780 [AKG66327.1]
GH170 (1): TU99_10440 [AKG67517.1]
GHnc (2): TU99_06650 [AKG66936.1]; TU99_07410 [AKG67053.1]
GT1 (2): TU99_09575 (fragment) [AKG67380.1]; TU99_09580 (fragment) [AKG67381.1]
GT2 (3): TU99_04200 [AKG66552.1]; TU99_09550 [AKG67376.1]; TU99_00670 [AKG66012.1]
GT4 (3): TU99_02355 [AKG66273.1]; TU99_02350 [AKG66272.1]; TU99_02725 [AKG66319.1]
GT8 (2): TU99_00415 [AKG65974.1]; TU99_00410 [AKG65973.1]
GT26 (1): TU99_02720 [AKG66318.1]
GT28 (1): TU99_04290 [AKG66566.1]
GT32 (2): TU99_02765 [AKG66325.1]; TU99_09570 [AKG67379.1]
GT51 (2): TU99_08830 [AKG67277.1]; TU99_06345 [AKG66885.1]
GT119 (2): TU99_04410 [AKG66589.1]; TU99_04040 [AKG66531.1]
CE9 (1): TU99_02560 [AKG66297.1]
CBM50 (3): TU99_06645 [AKG66935.1]; TU99_05380 [AKG66735.1]; TU99_04870 [AKG66652.1]